Lipid metabolism > fatty acid metabolism > mitochondrial fatty acid synthase (mtFAS) system > hydroxyacyl-ACP dehydratase (mtHD)
Lotus japonicus, MapMan bin assignment (MapMan store resource 543)

Identifier: 5.1.5.6
Parent bin: Lipid metabolism > fatty acid metabolism > mitochondrial fatty acid synthase (mtFAS) system

Genes assigned to this bin (1):
- lotjagi1g1v0055800
